AGORA2 Gracilibacillus massiliensis DSM 29726: Cholesterol metabolism
Organism: Gracilibacillus massiliensis DSM 29726
3 reactions and 4 genes.
Reactions are grouped by the subsystem they have in other AGORA2 strains.

reaction | equation | compartment | EC | gene rule | PMID
Dimethylallyltranstransferase | Dimethylallyl diphosphate + Isopentenyl diphosphate -> Geranyl diphosphate + Diphosphate | cytoplasm | 2.5.1.1 | - | -
Geranyltranstransferase | Geranyl diphosphate + Isopentenyl diphosphate -> Farnesyl diphosphate + Diphosphate | cytoplasm | 2.5.1.10 | BN3107_RS10050 or BN3107_RS02835 | -
Farnesyltranstransferase (Trans, Trans, Cis-Geranylgeranyl Diphosphate-Generating) | Farnesyl diphosphate + Isopentenyl diphosphate -> Diphosphate + trans,trans,cis-Geranylgeranyl diphosphate | cytoplasm | 2.5.1.- | BN3107_RS05995 or BN3107_RS11575 | -